Fatty acid biosynthesis in Clostridium perfringens ATCC 13124

Class: Lipid metabolism. Proteins placed by automatic annotation (unreviewed entries).

Member: 3-oxoacyl-[acyl-carrier-protein] reductase (EC 1.1.1.100). Genes: fabG (CPF_1326, A0A0H2YTM8)
  a (3R)-hydroxyacyl-[ACP] + NADP(+) = a 3-oxoacyl-[ACP] + NADPH + H(+) [RHEA:17397]
Member: beta-ketoacyl-[acyl-carrier-protein] synthase I (EC 2.3.1.41); beta-ketoacyl-[acyl-carrier-protein] synthase II (EC 2.3.1.179). Genes: fabF (CPF_1327, A0A0H2YRW6)
  a fatty acyl-[ACP] + malonyl-[ACP] + H(+) = a 3-oxoacyl-[ACP] + holo-[ACP] + CO2 [RHEA:22836]
  (9Z)-hexadecenoyl-[ACP] + malonyl-[ACP] + H(+) = 3-oxo-(11Z)-octadecenoyl-[ACP] + holo-[ACP] + CO2 [RHEA:55040]
Other members. Genes: accB (CPF_1328, A0A0H2YQM1)
